Toll-like receptor signaling pathway - Kwoniella shandongensis
KEGG pathway ksn04620
Organism: Kwoniella shandongensis (Eukaryotes > Fungi > Basidiomycetes > Tremellomycetes)
Projected from a reference pathway through KEGG orthologs, so not all of it need apply to this organism.
Only part of this genome's gene assignments is listed here.
Class: Organismal Systems > Immune system

Genes
CI109_104547 (43590855): mitogen-activated protein kinase 1/3 [K04371; EC 2.7.11.24]
CI109_100018 (43591300): mitogen-activated protein kinase 1/3 [K04371; EC 2.7.11.24]
CI109_102370 (43588610): Ras-related C3 botulinum toxin substrate 1 [K04392]
CI109_105392 (43591598): Ras-related C3 botulinum toxin substrate 1 [K04392]
CI109_100883 (43591427): p38 MAP kinase [K04441; EC 2.7.11.24]
